Glutathione metabolism - Chitinophaga agri
KEGG pathway chih00480
Organism: Chitinophaga agri (Prokaryotes > Bacteria > Bacteroidota > Chitinophaga)
Projected from a reference pathway through KEGG orthologs, so not all of it need apply to this organism.
Class: Metabolism > Metabolism of other amino acids

Reactions:
* L-Glutamate => gamma-L-Glutamyl-L-cysteine. ATP + L-Glutamate + L-Cysteine <=> ADP + Orthophosphate + gamma-L-Glutamyl-L-cysteine (R00894, EC 6.3.2.2). Catalysed by glutamate---cysteine ligase / carboxylate-amine ligase: GWR21_09900.
* Glutathione => Glutathione disulfide. Hydrogen peroxide + 2 Glutathione <=> Glutathione disulfide + 2 H2O (R00274, EC 1.11.1.9). Catalysed by glutathione peroxidase: GWR21_19945.
* Glutathione => Cys-Gly + L-Glutamate. Glutathione + H2O <=> Cys-Gly + L-Glutamate (R00494, EC 3.4.19.13). Catalysed by gamma-glutamyltranspeptidase / glutathione hydrolase: ggt (GWR21_09835), GWR21_22025.
* Cys-Gly => Glycine + L-Cysteine. Cys-Gly + H2O <=> L-Cysteine + Glycine (R00899, EC 3.4.11.2). Catalysed by aminopeptidase N: GWR21_22495.
* Glutathione + L-Amino acid => (5-L-Glutamyl)-L-amino acid + Cys-Gly. Glutathione + L-Amino acid <=> Cys-Gly + (5-L-Glutamyl)-L-amino acid (R01262, EC 2.3.2.2). Catalysed by gamma-glutamyltranspeptidase / glutathione hydrolase: ggt, GWR21_22025.
* R-S-Glutathione => R-S-Cysteinylglycine + L-Glutamate. R-S-Glutathione + H2O <=> R-S-Cysteinylglycine + L-Glutamate (R03916, EC 2.3.2.2). Catalysed by gamma-glutamyltranspeptidase / glutathione hydrolase: ggt, GWR21_22025.
* R-S-Cysteinylglycine => S-Substituted L-cysteine + Glycine. R-S-Cysteinylglycine + H2O <=> S-Substituted L-cysteine + Glycine (R04951, EC 3.4.11.2). Catalysed by aminopeptidase N: GWR21_22495.
* NADP+ => NADPH. Isocitrate + NADP+ <=> 2-Oxoglutarate + CO2 + NADPH + H+ (R00267, EC 1.1.1.42). Catalysed by isocitrate dehydrogenase: icd (GWR21_12425), GWR21_12430.
* NADP+ => NADPH. 6-Phospho-D-gluconate + NADP+ <=> D-Ribulose 5-phosphate + CO2 + NADPH + H+ (R01528, EC 1.1.1.44). Catalysed by 6-phosphogluconate dehydrogenase: gndA (GWR21_22865).
* NADP+ => NADPH. beta-D-Glucose 6-phosphate + NADP+ <=> D-Glucono-1,5-lactone 6-phosphate + NADPH + H+ (R02736, EC 1.1.1.363, 1.1.1.49). Catalysed by glucose-6-phosphate 1-dehydrogenase: zwf (GWR21_22870).
* Putrescine => Spermidine. S-Adenosylmethioninamine + Putrescine <=> 5'-Methylthioadenosine + Spermidine (R01920, EC 2.5.1.16). Catalysed by spermidine synthase: GWR21_23255.
* Cadaverine => Aminopropylcadaverine. S-Adenosylmethioninamine + Cadaverine <=> 5'-Methylthioadenosine + Aminopropylcadaverine (R08359, EC 2.5.1.16). Catalysed by spermidine synthase: GWR21_23255.
